1-deoxy-D-xylulose 5-phosphate biosynthesis in Flavobacterium subsaxonicum WB 4.1-42 = DSM 21790

Class: Metabolic intermediate biosynthesis. Proteins placed by automatic annotation (unreviewed entries).

Sub-pathway: 1-deoxy-D-xylulose 5-phosphate from D-glyceraldehyde 3-phosphate and pyruvate
Step 1 of 1: 1-deoxy-D-xylulose-5-phosphate synthase (EC 2.2.1.7). Genes: dxs (Q766_13460, A0A0A2MKU9)
  D-glyceraldehyde 3-phosphate + pyruvate + H(+) = 1-deoxy-D-xylulose 5-phosphate + CO2 [RHEA:12605]
